Organism: Dethiosulfovibrio peptidovorans DSM 11002. Proteins placed by automatic annotation (unreviewed entries).

Member: lipid IVA 3-deoxy-D-manno-octulosonic acid transferase (EC 2.4.99.12). Genes: Dpep_0242 (D2Z356)
  lipid IVA (E. coli) + CMP-3-deoxy-beta-D-manno-octulosonate = alpha-Kdo-(2->6)-lipid IVA (E. coli) + CMP + H(+) [RHEA:28066]

Pathway: LPS core biosynthesis (bacterial outer membrane biogenesis) in Dethiosulfovibrio peptidovorans DSM 11002.
